Methylglyoxal degradation in Cronobacter sakazakii ATCC BAA-894

Class: Secondary metabolite metabolism. Proteins placed by automatic annotation (unreviewed entries).

Sub-pathway: (R)-lactate from methylglyoxal
Step 1 of 2: lactoylglutathione lyase (EC 4.4.1.5). Genes: ESA_02011 (A7MFE3)
  (R)-S-lactoylglutathione = methylglyoxal + glutathione [RHEA:19069]
